A KEGG organism pathway
Organism: Sphingomonas aliaeris (Prokaryotes > Bacteria > Alphaproteobacteria > Sphingomonas)
Derived from the reference map by orthology, which does not show that the pathway is active here.

Reaction sequence 1
1) L-Serine <=> O-Acetyl-L-serine. L-Serine + Acetyl-CoA <=> O-Acetyl-L-serine + CoA (R00586, EC 2.3.1.30). Catalysed by serine O-acetyltransferase: H5J25_04830, H5J25_06260, H5J25_07255.
2) O-Acetyl-L-serine + Hydrogen sulfide => L-Cysteine. O-Acetyl-L-serine + Hydrogen sulfide <=> L-Cysteine + Acetate (R00897, EC 2.5.1.47). Catalysed by cysteine synthase: cysK (H5J25_09815), H5J25_12555.

Reaction sequence 2 (genes listed for only part of it)
1) L-Aspartate => 4-Phospho-L-aspartate. ATP + L-Aspartate <=> ADP + 4-Phospho-L-aspartate (R00480, EC 2.7.2.4). Catalysed by aspartate kinase: H5J25_15865.
2) 4-Phospho-L-aspartate => L-Aspartate 4-semialdehyde. L-Aspartate 4-semialdehyde + Orthophosphate + NADP+ <=> 4-Phospho-L-aspartate + NADPH + H+ (R02291, EC 1.2.1.11). Catalysed by aspartate-semialdehyde dehydrogenase: H5J25_06705.
3) L-Aspartate 4-semialdehyde <=> L-Homoserine. Reaction R01773 or R01775. No gene is listed for this step.
4) L-Homoserine <=> O-Succinyl-L-homoserine. Succinyl-CoA + L-Homoserine <=> CoA + O-Succinyl-L-homoserine (R01777, EC 2.3.1.46). Catalysed by homoserine O-acetyltransferase/O-succinyltransferase: H5J25_17610.
5) O-Succinyl-L-homoserine => L-Cystathionine. O-Succinyl-L-homoserine + L-Cysteine <=> L-Cystathionine + Succinate (R03260, EC 2.5.1.48). Catalysed by cystathionine gamma-synthase: metB (H5J25_04275), H5J25_20020.
6) From the product of step 3: L-Homoserine => O-Phospho-L-homoserine. Reaction R01771. No gene is listed for this step.
7) O-Phospho-L-homoserine => L-Cystathionine. Reaction R13363. No gene is listed for this step.
8) L-Cystathionine => L-Homocysteine. Reaction R01286. No gene is listed for this step.
9) L-Homocysteine => L-Methionine. 5-Methyltetrahydrofolate + L-Homocysteine <=> Tetrahydrofolate + L-Methionine (R00946, EC 2.1.1.13). Catalysed by 5-methyltetrahydrofolate--homocysteine methyltransferase: metH (H5J25_10935), H5J25_10940. Alternatively: 5-Methyltetrahydropteroyltri-L-glutamate + L-Homocysteine <=> Tetrahydropteroyltri-L-glutamate + L-Methionine (R04405, EC 2.1.1.14). Catalysed by 5-methyltetrahydropteroyltriglutamate--homocysteine methyltransferase: H5J25_15630.

Reaction sequence 3 (genes listed for only part of it)
1) L-Methionine => S-Adenosyl-L-methionine. Orthophosphate + Diphosphate + S-Adenosyl-L-methionine <=> ATP + L-Methionine + H2O (R00177, EC 2.5.1.6). Catalysed by S-adenosylmethionine synthetase: H5J25_07010.
2) S-Adenosyl-L-methionine => S-Adenosyl-L-homocysteine. Reaction R04858. No gene is listed for this step.
3) S-Adenosyl-L-homocysteine => L-Homocysteine. S-Adenosyl-L-homocysteine + H2O <=> Adenosine + L-Homocysteine (R00192, EC 3.13.2.1). Catalysed by adenosylhomocysteinase: H5J25_12140.
4) L-Serine + L-Homocysteine => L-Cystathionine. Reaction R01290. No gene is listed for this step.

Further reactions
  5'-Methylthioadenosine => S-Methyl-5-thio-D-ribose 1-phosphate. 5'-Methylthioadenosine + Orthophosphate <=> Adenine + S-Methyl-5-thio-D-ribose 1-phosphate (R01402, EC 2.4.2.28). Catalysed by purine-nucleoside/S-methyl-5'-thioadenosine phosphorylase / adenosine deaminase: pgeF (H5J25_01005).
  L-Methionine => Methanethiol. L-Methionine + H2O <=> Methanethiol + Ammonia + 2-Oxobutanoate (R00654, EC 4.4.1.11). Catalysed by methionine-gamma-lyase: H5J25_01000.
  L-Homoserine => O-Acetyl-L-homoserine. Acetyl-CoA + L-Homoserine <=> CoA + O-Acetyl-L-homoserine (R01776, EC 2.3.1.31). Catalysed by homoserine O-acetyltransferase/O-succinyltransferase: H5J25_17610.
  O-Acetyl-L-homoserine => L-Homocysteine. O-Acetyl-L-homoserine + Thiosulfate + Thioredoxin + H+ <=> L-Homocysteine + Sulfite + Thioredoxin disulfide + Acetate (R02026). Catalysed by cystathionine gamma-synthase: metB, H5J25_20020.
  O-Acetyl-L-homoserine => L-Cystathionine. O-Acetyl-L-homoserine + L-Cysteine <=> L-Cystathionine + Acetate (R03217, EC 2.5.1.48). Catalysed by cystathionine gamma-synthase: metB, H5J25_20020.
  O-Succinyl-L-homoserine => 2-Oxobutanoate. O-Succinyl-L-homoserine + H2O <=> 2-Oxobutanoate + Succinate + Ammonia (R00999, EC 2.5.1.48). Catalysed by cystathionine gamma-synthase: metB, H5J25_20020.
  (S)-2-Aminobutanoate => gamma-L-Glutamyl-L-2-aminobutyrate. ATP + L-Glutamate + (S)-2-Aminobutanoate <=> ADP + Orthophosphate + gamma-L-Glutamyl-L-2-aminobutyrate (R10993, EC 6.3.2.2). Catalysed by glutamate---cysteine ligase: H5J25_13285.
  gamma-L-Glutamyl-L-2-aminobutyrate => Ophthalmate. ATP + gamma-L-Glutamyl-L-2-aminobutyrate + Glycine <=> ADP + Orthophosphate + Ophthalmate (R10994, EC 6.3.2.3). Catalysed by glutathione synthase: gshB (H5J25_06925).
  O-Succinyl-L-homoserine => L-Homocysteine. O-Succinyl-L-homoserine + Hydrogen sulfide <=> L-Homocysteine + Succinate (R01288, EC 2.5.1.48, 2.5.1.-). Catalysed by cystathionine gamma-synthase: metB, H5J25_20020; O-succinylhomoserine sulfhydrylase: H5J25_05215.
  3-Sulfino-L-alanine => 3-Sulfinylpyruvate. 3-Sulfino-L-alanine + 2-Oxoglutarate <=> 3-Sulfinylpyruvate + L-Glutamate (R02619, EC 2.6.1.1). Catalysed by aspartate aminotransferase: H5J25_17400.
  Mercaptopyruvate => Pyruvate. Mercaptopyruvate + Thioredoxin <=> Hydrogen sulfide + Pyruvate + Thioredoxin disulfide (R03105, EC 2.8.1.2). Catalysed by thiosulfate/3-mercaptopyruvate sulfurtransferase: sseA (H5J25_06430).
  L-Cysteine <=> Mercaptopyruvate. L-Cysteine + 2-Oxoglutarate <=> Mercaptopyruvate + Glutamate (R00896, EC 2.6.1.1). Catalysed by aspartate aminotransferase: H5J25_17400.
  L-Cysteate <=> 3-Sulfopyruvate. L-Cysteate + 2-Oxoglutarate <=> 3-Sulfopyruvate + L-Glutamate (R02433, EC 2.6.1.1). Catalysed by aspartate aminotransferase: H5J25_17400.
  O-Phospho-L-serine <=> 3-Phosphonooxypyruvate. O-Phospho-L-serine + 2-Oxoglutarate <=> 3-Phosphonooxypyruvate + L-Glutamate (R04173, EC 2.6.1.52). Catalysed by phosphoserine aminotransferase: H5J25_03265.
  3-Phosphonooxypyruvate <=> 3-Phospho-D-glycerate. 3-Phospho-D-glycerate + NAD+ <=> 3-Phosphonooxypyruvate + NADH + H+ (R01513, EC 1.1.1.95). Catalysed by D-3-phosphoglycerate dehydrogenase / 2-oxoglutarate reductase: H5J25_03270.
  O-Phospho-L-serine => L-Cysteine. O-Phospho-L-serine + Hydrogen sulfide <=> L-Cysteine + Orthophosphate (R07274, EC 2.5.1.47). Catalysed by cysteine synthase: cysK, H5J25_12555.
  L-Methionine S-oxide => L-Methionine. L-Methionine + Thioredoxin disulfide + H2O <=> L-Methionine S-oxide + Thioredoxin (R02025, EC 1.8.4.14). Catalysed by L-methionine (R)-S-oxide reductase: H5J25_10835.
  (2R)-3-Sulfolactate <=> 3-Sulfopyruvate. (2R)-3-Sulfolactate + NAD+ <=> 3-Sulfopyruvate + NADH + H+ (R07136, EC 1.1.1.37). Catalysed by malate dehydrogenase: mdh (H5J25_03655).

The pathway described above: Cysteine and methionine metabolism - Sphingomonas aliaeris
KEGG pathway sari00270
Class: Metabolism > Amino acid metabolism

Modules complete in this genome
  Cysteine biosynthesis, serine => cysteine (M00021)
